RNA processing > RNA modification > mRNA methylation > N6-methyladenosine demethylation
Davidia involucrata, MapMan bin assignment (PLAZA 5.0)

Identifier: 16.5.8.3
Parent bin: RNA processing > RNA modification > mRNA methylation
Child terms with annotated genes: RNA processing > RNA modification > mRNA methylation > N6-methyladenosine demethylation > demethylase (ALKBH9) (3); RNA processing > RNA modification > mRNA methylation > N6-methyladenosine demethylation > demethylase (ALKBH10) (2)

RNA processing > RNA modification > mRNA methylation > N6-methyladenosine demethylation > demethylase (ALKBH9) (3):
Dinv24284 Dinv33626 Dinv40081

RNA processing > RNA modification > mRNA methylation > N6-methyladenosine demethylation > demethylase (ALKBH10) (2):
- Dinv11262
- Dinv32968
